# Protein homeostasis > proteolysis > threonine-type peptidase activities

Organism: Actinidia chinensis
Source: MapMan bin assignment (PLAZA 5.0)

Protein homeostasis > proteolysis > threonine-type peptidase activities > T3-class gamma-glutamyl transpeptidase (GGT) (2):
Actinidia39766, Actinidia17500

Identifier: 19.4.4
Parent bin: Protein homeostasis > proteolysis
Child terms with annotated genes: Protein homeostasis > proteolysis > threonine-type peptidase activities > T3-class gamma-glutamyl transpeptidase (GGT) (2)
